Pathway: felbamate pharmacokinetics pathway
Species: Chlorocebus sabaeus
Database: Rat Genome Database Pathway Ontology annotations
Description: The pathway of processing - absorption, distribution, metabolism or elimination - of felbamate. Genetic variations can result in changes in the availability of the drug.
Identifier: PW:0002390
Parent terms: is a felbamate drug pathway
Evidence codes: ISO sequence orthology

Genes annotated directly (3):
- ALDH3A1 (aldehyde dehydrogenase 3 family member A1): ISO from SMPDB
- CYP3A4 (cytochrome P450 family 3 subfamily A member 4): ISO from SMPDB
- CYP2E1 (cytochrome P450 family 2 subfamily E member 1): ISO from SMPDB
